Pentose phosphate pathway in Erwinia typographi

Class: Carbohydrate degradation. Proteins placed by automatic annotation (unreviewed entries).

Sub-pathway: D-ribose 5-phosphate from D-ribulose 5-phosphate (non-oxidative stage)
Step 1 of 1: ribose-5-phosphate isomerase (EC 5.3.1.6). Genes: rpiA (NG99_10940, A0A0A4A7K6), rpiA (NG99_01865, A0A0A4ADJ0)
  aldehydo-D-ribose 5-phosphate = D-ribulose 5-phosphate [RHEA:14657]

Sub-pathway: D-glyceraldehyde 3-phosphate and beta-D-fructose 6-phosphate from D-ribose 5-phosphate and D-xylulose 5-phosphate (non-oxidative stage)
Step 2 of 3: transaldolase (EC 2.2.1.2). Genes: tal (NG99_13535, A0A0A3Z3U1), tal (NG99_21990, A0A0A3ZRY9)
  D-sedoheptulose 7-phosphate + D-glyceraldehyde 3-phosphate = D-erythrose 4-phosphate + beta-D-fructose 6-phosphate [RHEA:17053]

Sub-pathway: D-ribulose 5-phosphate from D-glucose 6-phosphate (oxidative stage)
Step 1 of 3: glucose-6-phosphate dehydrogenase (NADP(+)) (EC 1.1.1.49); glucose-6-phosphate dehydrogenase [NAD(P)(+)] (EC 1.1.1.363). Genes: zwf (NG99_25215, A0A0A3YM42)
  D-glucose 6-phosphate + NADP(+) = 6-phospho-D-glucono-1,5-lactone + NADPH + H(+) [RHEA:15841]
Step 2 of 3: 6-phosphogluconolactonase (EC 3.1.1.31). Genes: pgl (NG99_18995, A0A0A3YRJ2)
  6-phospho-D-glucono-1,5-lactone + H2O = 6-phospho-D-gluconate + H(+) [RHEA:12556]
Step 3 of 3: phosphogluconate dehydrogenase (NADP(+)-dependent, decarboxylating) (EC 1.1.1.44). Genes: NG99_01535 (A0A0A4ADD0)
  6-phospho-D-gluconate + NADP(+) = D-ribulose 5-phosphate + CO2 + NADPH [RHEA:10116]

Not placed at a step:
Other members. Genes: NG99_06960 (A0A0A3ZAY8)
